Valine, leucine and isoleucine biosynthesis in Thermoplasmatales archaeon BRNA1
Subsystem of KBase model GCF_000350305.1, a genome-scale metabolic model of Thermoplasmatales archaeon BRNA1. It holds 5 reactions and 3 genes.
The model file names no subsystems; reactions are grouped by the subsystem or pathway that their identifiers have in BiGG, VMH, KEGG or MetaCyc, so a group may be only a fragment of its pathway.

1. acetyl-CoA:3-methyl-2-oxobutanoate C-acetyltransferase (thioester-hydrolysing, carboxymethyl-forming) (rxn00902_c0), EC 2.3.3.13, 4.1.3.12
   H2O + Acetyl-CoA + 3-Methyl-2-oxobutanoate → CoA + H+ + 2-Isopropylmalate  (cytosol)
   Genes: TALC_RS02955
   KEGG R01213

2. (S)-2-Aceto-2-hydroxybutanoate:NADP+ oxidoreductase (isomerizing) (rxn03436_c0), EC 1.1.1.86, 5.4.99.3
   2-Aceto-2-hydroxybutanoate ⇌ (R)-3-Hydroxy-3-methyl-2-oxopentanoate  (cytosol)
   Genes: TALC_RS06785
   KEGG R05069

3. (R)-2,3-Dihydroxy-3-methylpentanoate:NADP+ oxidoreductase (isomerizing) (rxn03435_c0), EC 1.1.1.86
   NADP + 2,3-Dihydroxy-3-methylvalerate ⇌ NADPH + H+ + (R)-3-Hydroxy-3-methyl-2-oxopentanoate  (cytosol)
   Genes: TALC_RS06785
   KEGG R05068

4. (R)-2,3-Dihydroxy-3-methylpentanoate hydro-lyase (rxn03437_c0), EC 4.2.1.9
   2,3-Dihydroxy-3-methylvalerate → H2O + 3MOP  (cytosol)
   Genes: TALC_RS01890
   KEGG R05070

5. (R)-2,3-Dihydroxy-3-methylbutanoate:NADP+ oxidoreductase (isomerizing) (rxn03068_c0), EC 1.1.1.86
   NADP + 2,3-Dihydroxy-isovalerate ⇌ NADPH + H+ + 2-Oxo-3-hydroxyisovalerate  (cytosol)
   Genes: TALC_RS06785
   KEGG R04440

Genes: TALC_RS02955, TALC_RS06785, TALC_RS01890